Organism: Brassica napus
Source: MapMan bin assignment (PLAZA 5.0)

Genes assigned to this bin (6):
A04p23500, A08p35910, A10p05260, C03p20320, C05p04850, C08p02660

MapMan bin: Cell cycle organisation > mitosis and meiosis > sister chromatid separation > meiosis II spindle orientation > regulatory protein (JASON)
Identifier: 13.3.4.6.1
Parent bin: Cell cycle organisation > mitosis and meiosis > sister chromatid separation > meiosis II spindle orientation
